A KEGG organism pathway
Organism: Pseudooceanicola algae (Prokaryotes > Bacteria > Alphaproteobacteria > Pseudooceanicola)
Projected from a reference pathway through KEGG orthologs, so not all of it need apply to this organism.

Reaction sequence 1:
1) Propanoyl-CoA => (S)-Methylmalonyl-CoA. ATP + Propanoyl-CoA + HCO3- <=> ADP + Orthophosphate + (S)-Methylmalonyl-CoA (R01859, EC 6.4.1.3). Catalysed by propionyl-CoA carboxylase alpha subunit: accA1 (PSAL_031700); propionyl-CoA carboxylase beta subunit: pccB (PSAL_031650).
2) (S)-Methylmalonyl-CoA <=> (R)-Methylmalonyl-CoA. (R)-Methylmalonyl-CoA <=> (S)-Methylmalonyl-CoA (R02765, EC 5.1.99.1). Catalysed by methylmalonyl-CoA/ethylmalonyl-CoA epimerase: epi (PSAL_033570).
3) (R)-Methylmalonyl-CoA <=> Succinyl-CoA (R00833, EC 5.4.99.2). Catalysed by methylmalonyl-CoA mutase: mcm (PSAL_031710).

Further reactions:
  Propenoyl-CoA <=> 3-Hydroxypropionyl-CoA. 3-Hydroxypropionyl-CoA <=> Propenoyl-CoA + H2O (R03045, EC 4.2.1.17). Catalysed by 3-hydroxyacyl-CoA dehydrogenase / enoyl-CoA hydratase / 3-hydroxybutyryl-CoA epimerase: fadJ (PSAL_016040).
  3-Oxopropanoate => Acetyl-CoA. 3-Oxopropanoate + CoA + NAD+ <=> Acetyl-CoA + CO2 + NADH + H+ (R00705, EC 1.2.1.18, 1.2.1.27). Catalysed by malonate-semialdehyde dehydrogenase (acetylating) / methylmalonate-semialdehyde dehydrogenase: bauC (PSAL_011060).
  3-Oxopropanoate => Acetyl-CoA. 3-Oxopropanoate + CoA + NADP+ <=> Acetyl-CoA + CO2 + NADPH + H+ (R00706, EC 1.2.1.18). Catalysed by malonate-semialdehyde dehydrogenase (acetylating) / methylmalonate-semialdehyde dehydrogenase: bauC.
  (Z)-But-2-ene-1,2,3-tricarboxylate <=> (2S,3R)-3-Hydroxybutane-1,2,3-tricarboxylate. (2S,3R)-3-Hydroxybutane-1,2,3-tricarboxylate <=> (Z)-But-2-ene-1,2,3-tricarboxylate + H2O (R04425, EC 4.2.1.99). Catalysed by aconitate hydratase A / 2-methylisocitrate dehydratase: acnA (PSAL_011940).
  Propanoyl-CoA <=> Propionyladenylate. Propionyladenylate + CoA <=> AMP + Propanoyl-CoA (R00926, EC 6.2.1.1, 6.2.1.17). Catalysed by acetyl-CoA synthetase: acsA_1 (PSAL_003020); propionyl-CoA synthetase: acsA_2 (PSAL_016160).
  Propionyladenylate <=> Propanoate. ATP + Propanoate <=> Diphosphate + Propionyladenylate (R01354, EC 6.2.1.1, 6.2.1.17). Catalysed by acetyl-CoA synthetase: acsA_1; propionyl-CoA synthetase: acsA_2.
  Enzyme N6-(dihydrolipoyl)lysine => Enzyme N6-(lipoyl)lysine. Enzyme N6-(dihydrolipoyl)lysine + NAD+ <=> Enzyme N6-(lipoyl)lysine + NADH + H+ (R07618, EC 1.8.1.4). Catalysed by dihydrolipoyl dehydrogenase: lpd (PSAL_011100), lpd3 (PSAL_019160).
  Propanoate <=> Propanoyl phosphate. ATP + Propanoate <=> ADP + Propanoyl phosphate (R01353, EC 2.7.2.1). Catalysed by acetate kinase: ackA (PSAL_014490).
  Propenoyl-CoA => Propanoyl-CoA. Propanoyl-CoA + NADP+ <=> Propenoyl-CoA + NADPH + H+ (R00919, EC 1.3.1.-). Catalysed by acrylyl-CoA reductase (NADPH): acuI (PSAL_009220).
  Acetyl-CoA => Malonyl-CoA. ATP + Acetyl-CoA + HCO3- <=> ADP + Orthophosphate + Malonyl-CoA (R00742, EC 6.4.1.2). Catalysed by acetyl-CoA carboxylase, biotin carboxylase subunit: accC (PSAL_002990); acetyl-CoA carboxylase carboxyl transferase subunit alpha: accA (PSAL_024110); acetyl-CoA carboxylase carboxyl transferase subunit beta: accD (PSAL_030400); acetyl-CoA carboxylase biotin carboxyl carrier protein: accB (PSAL_003000).
  (S)-Methylmalonate semialdehyde => Propanoyl-CoA. (S)-Methylmalonate semialdehyde + CoA + NAD+ <=> Propanoyl-CoA + CO2 + NADH + H+ (R00935, EC 1.2.1.27). Catalysed by malonate-semialdehyde dehydrogenase (acetylating) / methylmalonate-semialdehyde dehydrogenase: bauC.
  Succinate <=> Succinyl-CoA. ATP + Succinate + CoA <=> ADP + Orthophosphate + Succinyl-CoA (R00405, EC 6.2.1.5). Catalysed by succinyl-CoA synthetase alpha subunit: sucD (PSAL_019080); succinyl-CoA synthetase beta subunit: sucC (PSAL_019060).
  2-Hydroxybutanoic acid <=> 2-Oxobutanoate. 2-Hydroxybutanoic acid + NAD+ <=> 2-Oxobutanoate + NADH + H+ (R01000, EC 1.1.1.27). Catalysed by L-lactate dehydrogenase: ldh (PSAL_027680).

The pathway described above: Propanoate metabolism - Pseudooceanicola algae
KEGG pathway palw00640
Class: Metabolism > Carbohydrate metabolism

Modules complete in this genome:
  Propanoyl-CoA metabolism, propanoyl-CoA => succinyl-CoA (M00741)
